CTP biosynthesis via de novo pathway in Flexivirga aerilata

Class: Pyrimidine metabolism. Proteins placed by automatic annotation (unreviewed entries).

Sub-pathway: UDP from UMP (UMPK route)
Step 1 of 1: UMP kinase (EC 2.7.4.22). Genes: pyrH (HJ588_10800, A0A849AH95)
  UMP + ATP = UDP + ADP [RHEA:24400]

Sub-pathway: CTP from UDP
Step 2 of 2: CTP synthase (glutamine hydrolyzing) (EC 6.3.4.2). Genes: pyrG (HJ588_18745, A0A849AXC3)
  UTP + L-glutamine + ATP + H2O = CTP + L-glutamate + ADP + phosphate + 2 H(+) [RHEA:26426]
  L-glutamine + H2O = L-glutamate + NH4(+) [RHEA:15889]
  UTP + NH4(+) + ATP = CTP + ADP + phosphate + 2 H(+) [RHEA:16597]
